Ribosome 30S subunit in Miniimonas S16

Genome GCF_003074035.1 (Actinomycetota); 20 of 21 orthologous groups present.

- RpsA, Ribosomal protein S1 (COG0539): DCS86_RS00015 (WP_108717310.1, 487 aa)
- RpsB, Ribosomal protein S2 (COG0052): DCS86_RS14695 (WP_108719627.1, 326 aa)
- RpsC, Ribosomal protein S3 (COG0092): DCS86_RS12080 (WP_108719199.1, 258 aa)
- RpsD, Ribosomal protein S4 or related protein (COG0522): DCS86_RS01075 (WP_108717477.1, 207 aa)
- RpsE, Ribosomal protein S5 (COG0098): DCS86_RS12135 (WP_108719210.1, 228 aa)
- RpsF, Ribosomal protein S6 (COG0360): DCS86_RS08900 (WP_108718699.1, 96 aa)
- RpsG, Ribosomal protein S7 (COG0049): DCS86_RS12030 (WP_108719190.1, 156 aa)
- RpsH, Ribosomal protein S8 (COG0096): DCS86_RS12120 (WP_108719207.1, 132 aa)
- RpsI, Ribosomal protein S9 (COG0103): DCS86_RS12220 (WP_108719224.1, 161 aa)
- RpsJ, Ribosomal protein S10 (COG0051): DCS86_RS12045 (WP_015883628.1, 102 aa)
- RpsK, Ribosomal protein S11 (COG0100): DCS86_RS12175 (WP_108719215.1, 136 aa)
- RpsL, Ribosomal protein S12 (COG0048): DCS86_RS12025 (WP_108719189.1, 124 aa)
- RpsM, Ribosomal protein S13 (COG0099): DCS86_RS12170 (WP_108719214.1, 126 aa)
- RpsN, Ribosomal protein S14 (COG0199): DCS86_RS12115 (WP_108719206.1, 61 aa)
- RpsO, Ribosomal protein S15P/S13E (COG0184): DCS86_RS14790 (WP_108719644.1, 89 aa)
- RpsP, Ribosomal protein S16 (COG0228): DCS86_RS14615 (WP_108719614.1, 148 aa)
- RpsQ, Ribosomal protein S17 (COG0186): DCS86_RS12095 (WP_108719202.1, 104 aa)
- RpsR, Ribosomal protein S18 (COG0238): DCS86_RS08910 (WP_108718701.1, 79 aa)
- RpsS, Ribosomal protein S19 (COG0185): DCS86_RS12070 (WP_108719197.1, 93 aa)
- RpsT, Ribosomal protein S20 (COG0268): DCS86_RS02480 (WP_108717689.1, 86 aa)
Not found in this genome: RpsU (COG0828)
